UDP-N-acetyl-alpha-D-glucosamine biosynthesis in Carpinus fangiana

Class: Nucleotide-sugar biosynthesis. Proteins placed by automatic annotation (unreviewed entries).

Sub-pathway: N-acetyl-alpha-D-glucosamine 1-phosphate from alpha-D-glucosamine 6-phosphate (route I)
Step 1 of 2: glucosamine-phosphate N-acetyltransferase (EC 2.3.1.4). Genes: FH972_016607 (A0A5N6RGE4)
  D-glucosamine 6-phosphate + acetyl-CoA = N-acetyl-D-glucosamine 6-phosphate + CoA + H(+) [RHEA:10292]

Not placed at a step:
Other members. Genes: FH972_022716 (A0A5N6KV96), FH972_001178 (A0A5N6QBA5)
